One carbon pool by folate - Peptoniphilus equinus
KEGG pathway pequ00670
Organism: Peptoniphilus equinus (Prokaryotes > Bacteria > other Bacillota > Peptoniphilus)
Projected from a reference pathway through KEGG orthologs, so not all of it need apply to this organism.
Class: Metabolism > Metabolism of cofactors and vitamins

[C1-unit interconversion, prokaryotes (module M00140, partly present)]
1. Tetrahydrofolate <=> 5,10-Methylenetetrahydrofolate. Reaction R00945. No gene is listed for this step.
2. 5,10-Methylenetetrahydrofolate <=> 5,10-Methenyltetrahydrofolate. 5,10-Methylenetetrahydrofolate + NADP+ <=> 5,10-Methenyltetrahydrofolate + NADPH (R01220, EC 1.5.1.5). Catalysed by methylenetetrahydrofolate dehydrogenase (NADP+) / methenyltetrahydrofolate cyclohydrolase: O6R05_02365.
3. 5,10-Methenyltetrahydrofolate <=> 10-Formyltetrahydrofolate. 5,10-Methenyltetrahydrofolate + H2O <=> 10-Formyltetrahydrofolate + H+ (R01655, EC 3.5.4.9). Catalysed by methylenetetrahydrofolate dehydrogenase (NADP+) / methenyltetrahydrofolate cyclohydrolase: O6R05_02365; methenyltetrahydrofolate cyclohydrolase: O6R05_01170.
4. 10-Formyltetrahydrofolate <=> Tetrahydrofolate. Tetrahydrofolate + Formate + ATP <=> ADP + Orthophosphate + 10-Formyltetrahydrofolate (R00943, EC 6.3.4.3). Catalysed by formate--tetrahydrofolate ligase: O6R05_01165.

[Further reactions]
- Dihydrofolate <=> Tetrahydrofolate. Tetrahydrofolate + NAD+ <=> Dihydrofolate + NADH + H+ (R00936, EC 1.5.1.3). Catalysed by dihydrofolate reductase: O6R05_06020.
- Dihydrofolate <=> Tetrahydrofolate. Tetrahydrofolate + NADP+ <=> Dihydrofolate + NADPH + H+ (R00939, EC 1.5.1.3). Catalysed by dihydrofolate reductase: O6R05_06020.
- 5,10-Methylenetetrahydrofolate <=> Tetrahydrofolate. 5,10-Methylenetetrahydrofolate + dUMP + NADPH + H+ <=> Tetrahydrofolate + dTMP + NADP+ (R06613, EC 2.1.1.148). Catalysed by thymidylate synthase (FAD): thyX (O6R05_05855).
- Folinic acid => 5,10-Methenyltetrahydrofolate. ATP + Folinic acid + H+ <=> ADP + Orthophosphate + 5,10-Methenyltetrahydrofolate (R02301, EC 6.3.3.2). Catalysed by glutamate formiminotransferase / 5-formyltetrahydrofolate cyclo-ligase: ftcD (O6R05_01160); 5-formyltetrahydrofolate cyclo-ligase: O6R05_05755.
- 5-Formiminotetrahydrofolate <=> Tetrahydrofolate. 5-Formiminotetrahydrofolate + L-Glutamate <=> Tetrahydrofolate + N-Formimino-L-glutamate (R02287, EC 2.1.2.5). Catalysed by glutamate formiminotransferase / 5-formyltetrahydrofolate cyclo-ligase: ftcD.
- 5,10-Methenyltetrahydrofolate => Tetrahydrofolate. 5'-Phosphoribosylglycinamide + 5,10-Methenyltetrahydrofolate + H2O <=> 5'-Phosphoribosyl-N-formylglycinamide + Tetrahydrofolate (R04326, EC 2.1.2.2). Catalysed by phosphoribosylglycinamide formyltransferase 1: O6R05_00250.
- Folinic acid => Tetrahydrofolate. Folinic acid + L-Glutamate <=> Tetrahydrofolate + N-Formyl-L-glutamate (R03189, EC 2.1.2.5). Catalysed by glutamate formiminotransferase / 5-formyltetrahydrofolate cyclo-ligase: ftcD.
- 10-Formyltetrahydrofolate => Tetrahydrofolate. L-Methionyl-tRNA + 10-Formyltetrahydrofolate <=> Tetrahydrofolate + N-Formylmethionyl-tRNA (R03940, EC 2.1.2.9). Catalysed by methionyl-tRNA formyltransferase: fmt (O6R05_04390).
- 10-Formyltetrahydrofolate <=> Tetrahydrofolate. 10-Formyltetrahydrofolate + 5'-Phosphoribosylglycinamide <=> Tetrahydrofolate + 5'-Phosphoribosyl-N-formylglycinamide (R04325, EC 2.1.2.2). Catalysed by phosphoribosylglycinamide formyltransferase 1: O6R05_00250.
- 10-Formyltetrahydrofolate <=> Tetrahydrofolate. 10-Formyltetrahydrofolate + 1-(5'-Phosphoribosyl)-5-amino-4-imidazolecarboxamide <=> Tetrahydrofolate + 1-(5'-Phosphoribosyl)-5-formamido-4-imidazolecarboxamide (R04560, EC 2.1.2.3). Catalysed by phosphoribosylaminoimidazolecarboxamide formyltransferase / IMP cyclohydrolase: purH (O6R05_00260).
- Folate => Tetrahydrofolate. Tetrahydrofolate + 2 NAD+ <=> Folate + 2 NADH + 2 H+ (R00937, EC 1.5.1.3). Catalysed by dihydrofolate reductase: O6R05_06020.
- Folate => Tetrahydrofolate. Tetrahydrofolate + 2 NADP+ <=> Folate + 2 NADPH + 2 H+ (R00940, EC 1.5.1.3). Catalysed by dihydrofolate reductase: O6R05_06020.
- Folate <=> Dihydrofolate. Dihydrofolate + NAD+ <=> Folate + NADH + H+ (R02235, EC 1.5.1.3). Catalysed by dihydrofolate reductase: O6R05_06020.
- Folate <=> Dihydrofolate. Dihydrofolate + NADP+ <=> Folate + NADPH + H+ (R02236, EC 1.5.1.3). Catalysed by dihydrofolate reductase: O6R05_06020.
